# Polyamine metabolism > polyamine conjugation > polyamine N-acetyltransferase (NATA)

Organism: Brassica oleracea
Source: MapMan bin assignment (PLAZA 5.0)

Genes assigned to this bin (1):
- BolC3t14973H

Identifier: 8.4.3
Parent bin: Polyamine metabolism > polyamine conjugation
